# RNA processing > RNA modification > acetylation > adaptor protein

Organism: Capsicum annuum
Source: MapMan bin assignment (PLAZA 5.0)

Genes assigned to this bin (1):
- CAN.G633.4

Identifier: 16.5.9.2
Parent bin: RNA processing > RNA modification > acetylation
